A KEGG organism pathway
Organism: Gaoshiqia hydrogeniformans (Prokaryotes > Bacteria > Bacteroidota > Gaoshiqia)
Projected from a reference pathway through KEGG orthologs, so not all of it need apply to this organism.
Only part of this genome's gene assignments is listed here.

Reactions
* Glycerol => sn-Glycerol 3-phosphate. ATP + Glycerol <=> ADP + sn-Glycerol 3-phosphate (R00847, EC 2.7.1.30). Catalysed by glycerol kinase: glpK (ACOIT5_14550), glpK (ACOIT5_22375).

This pathway is Glycerolipid metabolism - Gaoshiqia hydrogeniformans.
KEGG pathway ghy00561
Class: Metabolism > Lipid metabolism
